Type IV secretion system in Arcobacter nitrofigilis DSM 7299

Genome GCF_000092245.1 (Campylobacterota); 1 of 18 orthologous groups present.

- VirB6, Type IV secretion/DNA transfer system core protein VirB6, VirB6//TrbL family (COG3704): ARNIT_RS00890 (WP_013133991.1, 347 aa)
Not found in this genome: VirB1 (COG6031), VirB2 (COG3838), VirB3 (COG3702), VirB4 (COG3451), VirB5 (COG6032), VirB7 (COG6033), VirB8 (COG3736), VirB9 (COG3504), VirB10 (COG2948), VirB11 (COG0630), VirD2 (COG3843), VirD4 (COG3505), VirJ (COG3946), TraF (COG4959), TrbD (COG5268), TrbF (COG3701), TrbL (COG3846)
